L-homocysteine biosynthesis in Candidatus Methylacidithermus pantelleriae

Class: Amino-acid biosynthesis. Proteins placed by automatic annotation (unreviewed entries).

Sub-pathway: L-homocysteine from S-adenosyl-L-homocysteine
Step 1 of 1: adenosylhomocysteinase (EC 3.13.2.1). Genes: ahcY (MPNT_50062, A0A8J2BUU1)
  S-adenosyl-L-homocysteine + H2O = L-homocysteine + adenosine [RHEA:21708]
